A KEGG organism pathway
Organism: Crassaminicella profunda (Prokaryotes > Bacteria > Clostridia > Crassaminicella)
Derived from the reference map by orthology, which does not show that the pathway is active here.

Interactions and regulation (reference wiring, genes placed by orthology):
* beta-Lactam antibiotics inhibits K7H06_05445 [mrcA], K7H06_06705 [mrdA]/K7H06_08795 [mrdA] and K7H06_01595 [acrA]/K7H06_10925 [acrA]/K7H06_15805 [acrA].
* beta-Lactam antibiotics indirectly activates K7H06_13545 [oppC]/K7H06_13535 [oppF].
* beta-Lactam antibiotics activates K7H06_13100 [blaR1].
* K7H06_13545 [oppC]/K7H06_13535 [oppF] indirectly activates nagZ.

Genes:
* nagZ (K7H06_16875): beta-N-acetylhexosaminidase [K01207; EC 3.2.1.52]
* K7H06_13100: M56 family metallopeptidase [K02172]
* K7H06_01595: efflux RND transporter periplasmic adaptor subunit [K03585]
* K7H06_10925: efflux RND transporter periplasmic adaptor subunit [K03585]
* K7H06_15805: efflux RND transporter periplasmic adaptor subunit [K03585]
* K7H06_05445: PBP1A family penicillin-binding protein [K05366; EC 2.4.99.28, 3.4.16.4]
* K7H06_06705: penicillin-binding protein [K05515; EC 3.4.16.4]
* K7H06_08795: peptidoglycan glycosyltransferase [K05515; EC 3.4.16.4]
* K7H06_13535: ABC transporter ATP-binding protein [K10823]
* K7H06_13545: ABC transporter permease [K15582]

This pathway is beta-Lactam resistance - Crassaminicella profunda.
KEGG pathway cprf01501
Class: Human Diseases > Drug resistance: antimicrobial
